Organism: Dictyostelium discoideum

Inferred computationally, by protein orthology, from the curated human pathway; names of forms and residue numbers follow that pathway's proteins.

Steps:

Reaction 1: Rsu-1 interacts with Pinch1
lrrA(2-277) + LIMS1 (DDB_G0271356) → Rsu-1:Pinch1 complex
Takes place in: cytosol
Where:
  Rsu-1:Pinch1 complex = complex of lrrA(2-277), LIMS1 (DDB_G0271356)
PMID: 18436335, 15596544

Participating genes (2): DDB_G0271356, lrrA

These steps make up the pathway: Regulation of cytoskeletal remodeling and cell spreading by IPP complex components
Reactome R-DDI-446388

Parent pathway: Cell-extracellular matrix interactions

PMID: 15246679